Organism: Linum usitatissimum
Source: PlantRegMap
Method: promoter scan with the factor's binding motif, no further support

Genes with the motif in their promoter (893):
Lus10029284.g, Lus10031648.g, Lus10014651.g, Lus10019855.g, Lus10003371.g, Lus10015525.g, Lus10002333.g, Lus10022600.g, Lus10007596.g, Lus10035317.g, Lus10013668.g, Lus10017236.g, Lus10037208.g, Lus10028334.g, Lus10037723.g, Lus10033792.g, Lus10042230.g, Lus10008976.g, Lus10023028.g, Lus10039163.g, Lus10012735.g, Lus10029439.g, Lus10023918.g, Lus10041195.g, Lus10017892.g,
Lus10002651.g, Lus10038929.g, Lus10012775.g, Lus10041691.g, Lus10041899.g, Lus10017205.g, Lus10005344.g, Lus10036547.g, Lus10026272.g, Lus10038574.g, Lus10026710.g, Lus10025998.g, Lus10007517.g, Lus10000739.g, Lus10005171.g, Lus10008555.g, Lus10041987.g, Lus10033199.g, Lus10021090.g, Lus10039615.g, Lus10019911.g, Lus10027483.g, Lus10020735.g, Lus10014527.g, Lus10037956.g,
Lus10017395.g, Lus10013459.g, Lus10021261.g, Lus10001545.g, Lus10042926.g, Lus10020878.g, Lus10020310.g, Lus10028889.g, Lus10012701.g, Lus10022329.g, Lus10017493.g, Lus10013239.g, Lus10025038.g, Lus10029237.g, Lus10015474.g, Lus10013915.g, Lus10007780.g, Lus10008168.g, Lus10034205.g, Lus10020826.g, Lus10025469.g, Lus10013559.g, Lus10033419.g, Lus10007805.g, Lus10003489.g,
Lus10018692.g, Lus10032585.g, Lus10023696.g, Lus10030282.g, Lus10018319.g, Lus10040645.g, Lus10005438.g, Lus10003803.g, Lus10029958.g, Lus10002096.g, Lus10011858.g, Lus10026909.g, Lus10004413.g, Lus10031155.g, Lus10035670.g, Lus10042890.g, Lus10022794.g, Lus10019865.g, Lus10019535.g, Lus10036736.g, Lus10025739.g, Lus10034052.g, Lus10006413.g, Lus10027170.g, Lus10043207.g,
Lus10042594.g, Lus10018645.g, Lus10032161.g, Lus10014537.g, Lus10043339.g, Lus10009804.g, Lus10013336.g, Lus10013050.g, Lus10037971.g, Lus10018020.g, Lus10010640.g, Lus10005694.g, Lus10038199.g, Lus10035071.g, Lus10019996.g, Lus10040803.g, Lus10030540.g, Lus10000703.g, Lus10017811.g, Lus10007704.g, Lus10014451.g, Lus10002031.g, Lus10015921.g, Lus10017330.g, Lus10038735.g,
Lus10000545.g, Lus10020843.g, Lus10019130.g, Lus10027970.g, Lus10001512.g, Lus10039985.g, Lus10022453.g, Lus10017513.g, Lus10028141.g, Lus10019841.g, Lus10006035.g, Lus10029659.g, Lus10032613.g, Lus10027178.g, Lus10022109.g, Lus10006958.g, Lus10014949.g, Lus10037152.g, Lus10037410.g, Lus10035166.g, Lus10001145.g, Lus10034449.g, Lus10027085.g, Lus10032943.g, Lus10025100.g,
Lus10025853.g, Lus10014751.g, Lus10006365.g, Lus10030839.g, Lus10006371.g, Lus10004881.g, Lus10019699.g, Lus10025661.g, Lus10008395.g, Lus10015919.g, Lus10026828.g, Lus10028398.g, Lus10010200.g, Lus10035843.g, Lus10034525.g, Lus10036109.g, Lus10040428.g, Lus10023152.g, Lus10030648.g, Lus10014386.g, Lus10014170.g, Lus10000235.g, Lus10024791.g, Lus10042500.g, Lus10011013.g,
Lus10021601.g, Lus10001725.g, Lus10030790.g, Lus10035122.g, Lus10035620.g, Lus10026198.g, Lus10020456.g, Lus10039891.g, Lus10024129.g, Lus10022058.g, Lus10032524.g, Lus10018120.g, Lus10042773.g, Lus10036184.g, Lus10041650.g, Lus10036382.g, Lus10040687.g, Lus10013174.g, Lus10001878.g, Lus10013318.g, Lus10028324.g, Lus10034319.g, Lus10010478.g, Lus10005651.g, Lus10025996.g,
Lus10001316.g, Lus10008211.g, Lus10020206.g, Lus10022362.g, Lus10019586.g, Lus10006028.g, Lus10020515.g, Lus10036661.g, Lus10029135.g, Lus10000077.g, Lus10012476.g, Lus10020604.g, Lus10020844.g, Lus10035067.g, Lus10031814.g, Lus10025722.g, Lus10003729.g, Lus10023286.g, Lus10010895.g, Lus10003426.g, Lus10037159.g, Lus10006468.g, Lus10033377.g, Lus10018532.g, Lus10022188.g,
Lus10024800.g, Lus10007952.g, Lus10014615.g, Lus10011927.g, Lus10020362.g, Lus10035233.g, Lus10000013.g, Lus10014156.g, Lus10002635.g, Lus10013904.g, Lus10041243.g, Lus10039366.g, Lus10017337.g, Lus10030028.g, Lus10015834.g, Lus10027751.g, Lus10011918.g, Lus10010580.g, Lus10008532.g, Lus10013028.g, Lus10014130.g, Lus10026419.g, Lus10019241.g, Lus10014048.g, Lus10015064.g,
Lus10041253.g, Lus10034776.g, Lus10039243.g, Lus10036136.g, Lus10020847.g, Lus10033316.g, Lus10037580.g, Lus10008187.g, Lus10009855.g, Lus10002385.g, Lus10029510.g, Lus10001624.g, Lus10023955.g, Lus10042274.g, Lus10005851.g, Lus10010513.g, Lus10002797.g, Lus10005764.g, Lus10019757.g, Lus10012121.g, Lus10019910.g, Lus10022732.g, Lus10024230.g, Lus10036326.g, Lus10012327.g,
Lus10009672.g, Lus10013770.g, Lus10024953.g, Lus10025152.g, Lus10035542.g, Lus10012159.g, Lus10018626.g, Lus10022216.g, Lus10033974.g, Lus10038519.g, Lus10039761.g, Lus10024053.g, Lus10021198.g, Lus10033500.g, Lus10020441.g, Lus10017706.g, Lus10038998.g, Lus10031290.g, Lus10026661.g, Lus10020827.g, Lus10035605.g, Lus10023259.g, Lus10041452.g, Lus10043437.g, Lus10007493.g,
Lus10000151.g, Lus10011609.g, Lus10015531.g, Lus10040444.g, Lus10012177.g, Lus10007258.g, Lus10029960.g, Lus10039861.g, Lus10002535.g, Lus10031249.g, Lus10037503.g, Lus10002841.g, Lus10004448.g, Lus10008538.g, Lus10041071.g, Lus10040398.g, Lus10016536.g, Lus10022772.g, Lus10018971.g, Lus10029336.g, Lus10004126.g, Lus10026338.g, Lus10008025.g, Lus10025309.g, Lus10006301.g,
Lus10041015.g, Lus10005363.g, Lus10027651.g, Lus10038241.g, Lus10003347.g, Lus10014882.g, Lus10025664.g, Lus10012763.g, Lus10014969.g, Lus10004787.g, Lus10026680.g, Lus10012797.g, Lus10018324.g, Lus10009968.g, Lus10012978.g, Lus10017133.g, Lus10014413.g, Lus10018983.g, Lus10026279.g, Lus10021235.g, Lus10023442.g, Lus10041909.g, Lus10024162.g, Lus10002276.g, Lus10013207.g,
Lus10030339.g, Lus10023884.g, Lus10030087.g, Lus10009396.g, Lus10032148.g, Lus10020798.g, Lus10023756.g, Lus10043355.g, Lus10028429.g, Lus10029391.g, Lus10028476.g, Lus10006854.g, Lus10032052.g, Lus10023374.g, Lus10029937.g, Lus10022483.g, Lus10012460.g, Lus10038259.g, Lus10026890.g, Lus10010017.g, Lus10018560.g, Lus10034049.g, Lus10032226.g, Lus10011583.g, Lus10042470.g,
Lus10033489.g, Lus10018133.g, Lus10003827.g, Lus10005850.g, Lus10031793.g, Lus10025898.g, Lus10008477.g, Lus10010914.g, Lus10037552.g, Lus10025824.g, Lus10035939.g, Lus10009168.g, Lus10026432.g, Lus10034874.g, Lus10033499.g, Lus10027293.g, Lus10016640.g, Lus10028361.g, Lus10035552.g, Lus10012307.g, Lus10040900.g, Lus10009384.g, Lus10007823.g, Lus10041836.g, Lus10019258.g,
Lus10008556.g, Lus10016641.g, Lus10015219.g, Lus10031836.g, Lus10037805.g, Lus10002834.g, Lus10033983.g, Lus10013171.g, Lus10031319.g, Lus10003358.g, Lus10004127.g, Lus10041482.g, Lus10037750.g, Lus10012795.g, Lus10005206.g, Lus10033480.g, Lus10042925.g, Lus10025997.g, Lus10018931.g, Lus10043408.g, Lus10001897.g, Lus10019944.g, Lus10004760.g, Lus10015313.g, Lus10017669.g,
Lus10018201.g, Lus10009073.g, Lus10005383.g, Lus10031494.g, Lus10002600.g, Lus10027179.g, Lus10041862.g, Lus10020813.g, Lus10005673.g, Lus10013206.g, Lus10015019.g, Lus10001841.g, Lus10021306.g, Lus10036085.g, Lus10036127.g, Lus10008928.g, Lus10029802.g, Lus10001674.g, Lus10019711.g, Lus10005846.g, Lus10001803.g, Lus10004923.g, Lus10016916.g, Lus10013355.g, Lus10038507.g,
Lus10036556.g, Lus10000361.g, Lus10036146.g, Lus10002885.g, Lus10023838.g, Lus10010102.g, Lus10020459.g, Lus10013941.g, Lus10006663.g, Lus10028761.g, Lus10032233.g, Lus10020232.g, Lus10024130.g, Lus10028383.g, Lus10023776.g, Lus10035152.g, Lus10022587.g, Lus10042518.g, Lus10017490.g, Lus10013940.g, Lus10027307.g, Lus10030593.g, Lus10038562.g, Lus10023886.g, Lus10041537.g,
Lus10019783.g, Lus10027864.g, Lus10035216.g, Lus10039315.g, Lus10012573.g, Lus10029922.g, Lus10014656.g, Lus10030446.g, Lus10026370.g, Lus10000509.g, Lus10007380.g, Lus10030994.g, Lus10020549.g, Lus10021832.g, Lus10017400.g, Lus10026043.g, Lus10032890.g, Lus10031447.g, Lus10036102.g, Lus10024539.g, Lus10002576.g, Lus10040734.g, Lus10026499.g, Lus10008212.g, Lus10039672.g,
Lus10041473.g, Lus10040072.g, Lus10014304.g, Lus10014238.g, Lus10000778.g, Lus10022205.g, Lus10007575.g, Lus10006358.g, Lus10032086.g, Lus10033825.g, Lus10042300.g, Lus10018674.g, Lus10034148.g, Lus10041451.g, Lus10025103.g, Lus10007748.g, Lus10020346.g, Lus10030592.g, Lus10035203.g, Lus10019929.g, Lus10007804.g, Lus10027322.g, Lus10014104.g, Lus10041106.g, Lus10006598.g,
Lus10014988.g, Lus10028405.g, Lus10005151.g, Lus10039263.g, Lus10003338.g, Lus10030992.g, Lus10040249.g, Lus10016420.g, Lus10039442.g, Lus10017487.g, Lus10028797.g, Lus10036113.g, Lus10042507.g, Lus10040156.g, Lus10023144.g, Lus10033662.g, Lus10011604.g, Lus10026711.g, Lus10031428.g, Lus10002622.g, Lus10023121.g, Lus10020854.g, Lus10006842.g, Lus10041718.g, Lus10018358.g,
Lus10025228.g, Lus10028409.g, Lus10016047.g, Lus10005592.g, Lus10037443.g, Lus10039614.g, Lus10028970.g, Lus10016757.g, Lus10036122.g, Lus10016655.g, Lus10024541.g, Lus10008668.g, Lus10028553.g, Lus10003244.g, Lus10000685.g, Lus10033697.g, Lus10027011.g, Lus10041858.g, Lus10027081.g, Lus10011442.g, Lus10002812.g, Lus10005392.g, Lus10026358.g, Lus10021671.g, Lus10007578.g,
Lus10043309.g, Lus10003832.g, Lus10036433.g, Lus10014060.g, Lus10002759.g, Lus10000271.g, Lus10013719.g, Lus10038689.g, Lus10041079.g, Lus10042040.g, Lus10020436.g, Lus10037775.g, Lus10041692.g, Lus10031553.g, Lus10012628.g, Lus10021320.g, Lus10028457.g, Lus10029691.g, Lus10007175.g, Lus10016346.g, Lus10008133.g, Lus10041852.g, Lus10020516.g, Lus10002321.g, Lus10010142.g,
Lus10033267.g, Lus10027577.g, Lus10042721.g, Lus10015283.g, Lus10017129.g, Lus10000239.g, Lus10006589.g, Lus10029082.g, Lus10020965.g, Lus10036812.g, Lus10019900.g, Lus10024856.g, Lus10033524.g, Lus10015892.g, Lus10014840.g, Lus10007897.g, Lus10015125.g, Lus10022041.g, Lus10011893.g, Lus10020663.g, Lus10022818.g, Lus10040551.g, Lus10000544.g, Lus10002074.g, Lus10017458.g,
Lus10015494.g, Lus10032008.g, Lus10018708.g, Lus10017405.g, Lus10020191.g, Lus10004566.g, Lus10008054.g, Lus10030076.g, Lus10005689.g, Lus10042802.g, Lus10001295.g, Lus10020183.g, Lus10038868.g, Lus10031046.g, Lus10041481.g, Lus10002659.g, Lus10039394.g, Lus10030698.g, Lus10004254.g, Lus10008884.g, Lus10015549.g, Lus10035116.g, Lus10007880.g, Lus10035132.g, Lus10032240.g,
Lus10025026.g, Lus10023757.g, Lus10038491.g, Lus10012684.g, Lus10013164.g, Lus10031630.g, Lus10010927.g, Lus10028670.g, Lus10035003.g, Lus10033527.g, Lus10016919.g, Lus10039495.g, Lus10034177.g, Lus10025068.g, Lus10015296.g, Lus10018695.g, Lus10012806.g, Lus10028239.g, Lus10026479.g, Lus10034760.g, Lus10019084.g, Lus10019551.g, Lus10042162.g, Lus10000750.g, Lus10024725.g,
Lus10025591.g, Lus10017719.g, Lus10041651.g, Lus10017554.g, Lus10025553.g, Lus10033017.g, Lus10041372.g, Lus10032108.g, Lus10032828.g, Lus10029554.g, Lus10020625.g, Lus10007462.g, Lus10018784.g, Lus10014134.g, Lus10020067.g, Lus10040320.g, Lus10015300.g, Lus10029007.g, Lus10014578.g, Lus10024123.g, Lus10016104.g, Lus10040494.g, Lus10013455.g, Lus10027810.g, Lus10003870.g,
Lus10010119.g, Lus10035977.g, Lus10003039.g, Lus10042641.g, Lus10029168.g, Lus10040617.g, Lus10013697.g, Lus10020783.g, Lus10026153.g, Lus10022676.g, Lus10021400.g, Lus10005722.g, Lus10030004.g, Lus10020303.g, Lus10016687.g, Lus10011901.g, Lus10039176.g, Lus10016083.g, Lus10010147.g, Lus10024122.g, Lus10037435.g, Lus10043023.g, Lus10017167.g, Lus10025425.g, Lus10033520.g,
Lus10042772.g, Lus10011851.g, Lus10022843.g, Lus10027842.g, Lus10029815.g, Lus10032079.g, Lus10019488.g, Lus10017454.g, Lus10042344.g, Lus10017566.g, Lus10035925.g, Lus10024589.g, Lus10029878.g, Lus10023817.g, Lus10040334.g, Lus10009764.g, Lus10005430.g, Lus10038321.g, Lus10022168.g, Lus10021499.g, Lus10020494.g, Lus10003754.g, Lus10013607.g, Lus10003317.g, Lus10027885.g,
Lus10014415.g, Lus10041581.g, Lus10006763.g, Lus10022877.g, Lus10026152.g, Lus10029938.g, Lus10035418.g, Lus10036783.g, Lus10014390.g, Lus10010703.g, Lus10012171.g, Lus10043137.g, Lus10006169.g, Lus10031105.g, Lus10034865.g, Lus10006740.g, Lus10021960.g, Lus10028932.g, Lus10018217.g, Lus10021244.g, Lus10039652.g, Lus10009526.g, Lus10039456.g, Lus10033038.g, Lus10037329.g,
Lus10040020.g, Lus10017931.g, Lus10025294.g, Lus10011408.g, Lus10032891.g, Lus10013023.g, Lus10025788.g, Lus10005255.g, Lus10015856.g, Lus10026016.g, Lus10023916.g, Lus10006131.g, Lus10012966.g, Lus10040071.g, Lus10024435.g, Lus10033144.g, Lus10017772.g, Lus10018058.g, Lus10023981.g, Lus10030668.g, Lus10021084.g, Lus10039242.g, Lus10024615.g, Lus10002161.g, Lus10016137.g,
Lus10011300.g, Lus10035356.g, Lus10029615.g, Lus10025274.g, Lus10026347.g, Lus10016884.g, Lus10005471.g, Lus10016031.g, Lus10022849.g, Lus10021531.g, Lus10040032.g, Lus10014419.g, Lus10013291.g, Lus10026480.g, Lus10025340.g, Lus10020328.g, Lus10039424.g, Lus10026842.g, Lus10024603.g, Lus10022292.g, Lus10017124.g, Lus10002240.g, Lus10014890.g, Lus10012310.g, Lus10026323.g,
Lus10004748.g, Lus10042718.g, Lus10034442.g, Lus10008286.g, Lus10039754.g, Lus10006657.g, Lus10021979.g, Lus10035532.g, Lus10042845.g, Lus10011784.g, Lus10010422.g, Lus10020297.g, Lus10003714.g, Lus10000788.g, Lus10024820.g, Lus10041134.g, Lus10001756.g, Lus10018259.g, Lus10011912.g, Lus10013295.g, Lus10008677.g, Lus10004864.g, Lus10031671.g, Lus10025281.g, Lus10014849.g,
Lus10024335.g, Lus10026017.g, Lus10018127.g, Lus10017394.g, Lus10020628.g, Lus10017992.g, Lus10016851.g, Lus10011930.g, Lus10022785.g, Lus10037386.g, Lus10030565.g, Lus10042315.g, Lus10033202.g, Lus10011699.g, Lus10042398.g, Lus10024408.g, Lus10011084.g, Lus10028592.g, Lus10038098.g, Lus10020030.g, Lus10039302.g, Lus10015851.g, Lus10030993.g, Lus10006372.g, Lus10021158.g,
Lus10036395.g, Lus10011595.g, Lus10029682.g, Lus10017142.g, Lus10020890.g, Lus10019901.g, Lus10000109.g, Lus10039533.g, Lus10020172.g, Lus10004162.g, Lus10035011.g, Lus10007569.g, Lus10036772.g, Lus10030209.g, Lus10005682.g, Lus10005069.g, Lus10011567.g, Lus10007740.g

Regulon: Lus10032117.g targets
